Organism: Parapedobacter composti. Proteins placed by automatic annotation (unreviewed entries).

Member: dTDP-4-dehydrorhamnose 3,5-epimerase (EC 5.1.3.13). Genes: SAMN05421747_106119 (A0A1I1HDH8)
  dTDP-4-dehydro-6-deoxy-alpha-D-glucose = dTDP-4-dehydro-beta-L-rhamnose [RHEA:16969]
Member: dTDP-4-dehydrorhamnose reductase (EC 1.1.1.133). Genes: SAMN05421747_102193 (A0A1I1F893), SAMN05421747_108101 (A0A1I1IF94)
  dTDP-beta-L-rhamnose + NADP(+) = dTDP-4-dehydro-beta-L-rhamnose + NADPH + H(+) [RHEA:21796]

Pathway: dTDP-L-rhamnose biosynthesis (carbohydrate biosynthesis) in Parapedobacter composti.
